Organism: Aquila chrysaetos chrysaetos. Proteins placed by automatic annotation (unreviewed entries).

Member: sulfite oxidase (EC 1.8.3.1). Genes: SUOX (A0A663F101)
  sulfite + O2 + H2O = sulfate + H2O2 [RHEA:24600]

Pathway: sulfur metabolism (energy metabolism) in Aquila chrysaetos chrysaetos.
